Nucleotide excision repair - Neomoorella thermoacetica DSM 2955
KEGG pathway mthz03420
Organism: Neomoorella thermoacetica DSM 2955 (Prokaryotes > Bacteria > Clostridia > Neomoorella)
Derived from the reference map by orthology, which does not show that the pathway is active here.
Class: Genetic Information Processing > Replication and repair

Genes
mfd1 (MOTHA_c00850): transcription-repair-coupling factor [K03723; EC 5.6.2.4]
uvrA (MOTHA_c02670): UvrABC system protein A [K03701]
uvrB (MOTHA_c02630): UvrABC system protein B [K03702]
uvrC (MOTHA_c02680): UvrABC system protein C [K03703]
pcrA3 (MOTHA_c21360): ATP-dependent DNA helicase PcrA [K03657; EC 5.6.2.4]
polA (MOTHA_c19500): DNA polymerase I [K02335; EC 2.7.7.7]
ligA (MOTHA_c21350): DNA ligase [K01972; EC 6.5.1.2]
MOTHA_c20350: type III restriction enzyme, res subunit [K10843; EC 5.6.2.4]
